A KEGG organism pathway
Organism: Neobacillus oceani (Prokaryotes > Bacteria > Bacilli > Neobacillus)
The steps and any description are KEGG's general ones. This genome's genes are matched to them by orthology.
Only part of this genome's gene assignments is listed here.

Reaction sequence 1:
(1) L-Serine => O-Acetyl-L-serine. L-Serine + Acetyl-CoA <=> O-Acetyl-L-serine + CoA (R00586, EC 2.3.1.30). Catalysed by serine O-acetyltransferase: cysE (V1499_00635).
(2) O-Acetyl-L-serine + Hydrogen sulfide => L-Cysteine. O-Acetyl-L-serine + Hydrogen sulfide <=> L-Cysteine + Acetate (R00897, EC 2.5.1.47). Catalysed by cysteine synthase: cysK (V1499_00470).

Further reactions:
- Sulfate <=> Adenylyl sulfate. ATP + Sulfate <=> Diphosphate + Adenylyl sulfate (R00529, EC 2.7.7.4). Catalysed by sulfate adenylyltransferase: sat (V1499_20335).
- Adenylyl sulfate => 3'-Phosphoadenylyl sulfate. ATP + Adenylyl sulfate <=> ADP + 3'-Phosphoadenylyl sulfate (R00509, EC 2.7.1.25). Catalysed by adenylylsulfate kinase: cysC (V1499_20330).
- L-Homoserine => O-Succinyl-L-homoserine. Succinyl-CoA + L-Homoserine <=> CoA + O-Succinyl-L-homoserine (R01777, EC 2.3.1.46). Catalysed by homoserine O-acetyltransferase/O-succinyltransferase: metX (V1499_07405).

Other genes on the map:
- cysT (V1499_18755): sulfate/thiosulfate transport system permease protein [K02046]
- ssuC (V1499_12690): sulfonate transport system permease protein [K15554]

The pathway described above: Sulfur metabolism - Neobacillus oceani
KEGG pathway noce00920
Class: Metabolism > Energy metabolism

Modules complete in this genome:
- Cysteine biosynthesis, serine => cysteine (M00021)
